# Nucleotide excision repair - Hoyosella subflava
KEGG pathway asd03420
Organism: Hoyosella subflava (Prokaryotes > Bacteria > Actinomycetota > Hoyosella)
Genes are placed on KEGG's reference pathway by orthology. The organism may not use every step.
Class: Genetic Information Processing > Replication and repair

Genes
AS9A_3478: Transcription-repair coupling factor [K03723; EC 5.6.2.4]
uvrA (AS9A_1497): Excinuclease ABC subunit A [K03701]
uvrB (AS9A_1490): UvrABC system protein B [K03702]
uvrC (AS9A_1884): UvrABC system protein C [K03703]
uvrD1 (AS9A_3585): ATP-dependent DNA helicase UvrD1 [K03657; EC 5.6.2.4]
AS9A_3744: Helicase [K03657; EC 5.6.2.4]
AS9A_3749: putative ATP-dependent DNA helicase [K03657; EC 5.6.2.4]
AS9A_P20119: ATP-dependent DNA helicase PcrA [K03657; EC 5.6.2.4]
polA (AS9A_1477): DNA polymerase I [K02335; EC 2.7.7.7]
ligA (AS9A_3213): DNA ligase [K01972; EC 6.5.1.2]
AS9A_0821: DNA repair helicase [K10843; EC 5.6.2.4]
